One subsystem of 2682456.3 (emmamglass/ProbioticsAndWomensHealth), a genome-scale metabolic model of Veillonella nakazawae: 8 reactions and 6 genes.
The model file names no subsystems; reactions are grouped by the subsystem or pathway that their identifiers have in BiGG, VMH, KEGG or MetaCyc, so a group may be only a fragment of its pathway.
The model names genes by KEGG entries, such as dalk:DSCA_58830. These are probably homologs, not this organism's own genes.

1. Butanoyl-CoA:oxygen 2-oxidoreductase, EC 1.3.3.6, 1.3.8.1, 1.3.99.-
   Butyryl-CoA + FAD <-> Crotonyl-CoA + FADH2  (cytosol)
   Genes: dalk:DSCA_58830 or ctc:CTC_01387

2. Probable Enoyl-Coa Hydratase/Isomerase, EC 4.2.1.-, 4.2.1.17, 4.2.1.55
   H2O + Crotonyl-CoA <-> (S)-3-Hydroxybutyryl-CoA  (cytosol)
   Genes: pir:VN12_13235

3. Lauroyl-CoA:(acceptor) 2,3-oxidoreductase, EC 1.3.3.6, 1.3.99.-, 1.3.99.13
   (2E)-Dodecenoyl-CoA + FADH2 -> Lauroyl-CoA + FAD  (cytosol)
   Genes: dalk:DSCA_58830

4. Octanoyl-CoA:oxygen 2-oxidoreductase, EC 1.3.3.6, 1.3.99.-, 1.3.99.13
   (2E)-Octenoyl-CoA + FADH2 -> Octanoyl-CoA + FAD  (cytosol)
   Genes: dalk:DSCA_58830

5. Decanoyl-CoA:(acceptor) 2,3-oxidoreductase, EC 1.3.3.6, 1.3.99.-, 1.3.99.13
   (2E)-Decenoyl-CoA + FADH2 -> Decanoyl-CoA + FAD  (cytosol)
   Genes: dalk:DSCA_58830

6. primary_alcohol:NAD+ oxidoreductase, EC 1.1.1.1, 1.1.1.71
   1-Alcohol + NAD <-> RCHO + NADH + H+  (cytosol)
   Genes: toc:Toce_0214

7. Aldehyde:NAD+ oxidoreductase, EC 1.2.1.3, 1.2.1.5
   H2O + NAD + RCHO <-> Fatty acid + NADH + 2 H+  (cytosol)
   Genes: vdn:NCTC11831_01493

8. Acetyl-Coa C-Acyltransferase, Putative / 3-Ketoacyl-Coa Thiolase, Putative, EC 2.3.1.9
   2 Acetyl-CoA <-> Acetoacetyl-CoA + CoA  (cytosol)
   Genes: vdn:NCTC11831_01287

Genes: dalk:DSCA_58830, ctc:CTC_01387, toc:Toce_0214, pir:VN12_13235, vdn:NCTC11831_01493, vdn:NCTC11831_01287

Subsystem: Fatty Acid Degradation